Organism: Eutrema salsugineum
Source: PlantRegMap
Method: promoter scan with the factor's binding motif, no further support

Genes with the motif in their promoter (284):
Thhalv10019819m.g, Thhalv10016031m.g, Thhalv10015435m.g, Thhalv10013650m.g, Thhalv10021943m.g, Thhalv10000581m.g, Thhalv10026566m.g, Thhalv10003029m.g, Thhalv10027509m.g, Thhalv10027445m.g, Thhalv10009838m.g, Thhalv10006898m.g, Thhalv10017976m.g, Thhalv10023347m.g, Thhalv10029252m.g, Thhalv10021760m.g, Thhalv10000352m.g, Thhalv10019313m.g, Thhalv10004585m.g, Thhalv10007103m.g, Thhalv10028363m.g, Thhalv10000227m.g, Thhalv10015585m.g, Thhalv10023215m.g, Thhalv10001221m.g,
Thhalv10028087m.g, Thhalv10021248m.g, Thhalv10012047m.g, Thhalv10014186m.g, Thhalv10016235m.g, Thhalv10015868m.g, Thhalv10018500m.g, Thhalv10004796m.g, Thhalv10003478m.g, Thhalv10013397m.g, Thhalv10019106m.g, Thhalv10018716m.g, Thhalv10019809m.g, Thhalv10019133m.g, Thhalv10017789m.g, Thhalv10022312m.g, Thhalv10007918m.g, Thhalv10013372m.g, Thhalv10002144m.g, Thhalv10027064m.g, Thhalv10011058m.g, Thhalv10005354m.g, Thhalv10026964m.g, Thhalv10007936m.g, Thhalv10000204m.g,
Thhalv10023017m.g, Thhalv10005659m.g, Thhalv10005575m.g, Thhalv10018838m.g, Thhalv10018848m.g, Thhalv10020063m.g, Thhalv10019527m.g, Thhalv10009541m.g, Thhalv10012356m.g, Thhalv10019872m.g, Thhalv10000507m.g, Thhalv10005962m.g, Thhalv10008610m.g, Thhalv10009039m.g, Thhalv10002321m.g, Thhalv10013873m.g, Thhalv10022297m.g, Thhalv10004200m.g, Thhalv10006766m.g, Thhalv10017014m.g, Thhalv10027047m.g, Thhalv10022520m.g, Thhalv10021769m.g, Thhalv10027555m.g, Thhalv10020649m.g,
Thhalv10005306m.g, Thhalv10013914m.g, Thhalv10018579m.g, Thhalv10012376m.g, Thhalv10011914m.g, Thhalv10012196m.g, Thhalv10015597m.g, Thhalv10003667m.g, Thhalv10002791m.g, Thhalv10009463m.g, Thhalv10010783m.g, Thhalv10006436m.g, Thhalv10021018m.g, Thhalv10006751m.g, Thhalv10010159m.g, Thhalv10007256m.g, Thhalv10018346m.g, Thhalv10000706m.g, Thhalv10021386m.g, Thhalv10023255m.g, Thhalv10010807m.g, Thhalv10018789m.g, Thhalv10011498m.g, Thhalv10022380m.g, Thhalv10012320m.g,
Thhalv10028327m.g, Thhalv10021791m.g, Thhalv10007603m.g, Thhalv10000995m.g, Thhalv10024508m.g, Thhalv10010861m.g, Thhalv10015695m.g, Thhalv10021521m.g, Thhalv10000456m.g, Thhalv10011309m.g, Thhalv10000290m.g, Thhalv10006036m.g, Thhalv10014205m.g, Thhalv10012364m.g, Thhalv10008158m.g, Thhalv10012279m.g, Thhalv10026232m.g, Thhalv10017191m.g, Thhalv10026603m.g, Thhalv10015754m.g, Thhalv10002391m.g, Thhalv10019677m.g, Thhalv10002036m.g, Thhalv10014007m.g, Thhalv10009633m.g,
Thhalv10021664m.g, Thhalv10016222m.g, Thhalv10008182m.g, Thhalv10012161m.g, Thhalv10027413m.g, Thhalv10009803m.g, Thhalv10029229m.g, Thhalv10005021m.g, Thhalv10027648m.g, Thhalv10000517m.g, Thhalv10027801m.g, Thhalv10008150m.g, Thhalv10009540m.g, Thhalv10014814m.g, Thhalv10027310m.g, Thhalv10015444m.g, Thhalv10004239m.g, Thhalv10012955m.g, Thhalv10024866m.g, Thhalv10004361m.g, Thhalv10012160m.g, Thhalv10028065m.g, Thhalv10000433m.g, Thhalv10004575m.g, Thhalv10012401m.g,
Thhalv10009363m.g, Thhalv10010008m.g, Thhalv10016363m.g, Thhalv10003577m.g, Thhalv10013696m.g, Thhalv10026855m.g, Thhalv10019785m.g, Thhalv10002062m.g, Thhalv10026455m.g, Thhalv10027915m.g, Thhalv10011740m.g, Thhalv10023943m.g, Thhalv10022109m.g, Thhalv10023049m.g, Thhalv10006457m.g, Thhalv10005666m.g, Thhalv10019757m.g, Thhalv10002019m.g, Thhalv10020923m.g, Thhalv10001097m.g, Thhalv10002275m.g, Thhalv10015823m.g, Thhalv10023871m.g, Thhalv10016194m.g, Thhalv10002109m.g,
Thhalv10026157m.g, Thhalv10006772m.g, Thhalv10005510m.g, Thhalv10027557m.g, Thhalv10023104m.g, Thhalv10026875m.g, Thhalv10021095m.g, Thhalv10025362m.g, Thhalv10003936m.g, Thhalv10011452m.g, Thhalv10000195m.g, Thhalv10028317m.g, Thhalv10000567m.g, Thhalv10010672m.g, Thhalv10025609m.g, Thhalv10024058m.g, Thhalv10001139m.g, Thhalv10028218m.g, Thhalv10024256m.g, Thhalv10003742m.g, Thhalv10000046m.g, Thhalv10019354m.g, Thhalv10019327m.g, Thhalv10005378m.g, Thhalv10013484m.g,
Thhalv10029292m.g, Thhalv10011227m.g, Thhalv10021831m.g, Thhalv10011123m.g, Thhalv10022789m.g, Thhalv10016499m.g, Thhalv10010984m.g, Thhalv10019455m.g, Thhalv10022161m.g, Thhalv10009282m.g, Thhalv10009481m.g, Thhalv10017418m.g, Thhalv10022898m.g, Thhalv10002247m.g, Thhalv10026767m.g, Thhalv10026893m.g, Thhalv10001065m.g, Thhalv10015976m.g, Thhalv10024078m.g, Thhalv10028175m.g, Thhalv10007861m.g, Thhalv10002245m.g, Thhalv10023749m.g, Thhalv10019066m.g, Thhalv10026874m.g,
Thhalv10001717m.g, Thhalv10011984m.g, Thhalv10015308m.g, Thhalv10014978m.g, Thhalv10011475m.g, Thhalv10023297m.g, Thhalv10009589m.g, Thhalv10018520m.g, Thhalv10028928m.g, Thhalv10008540m.g, Thhalv10000607m.g, Thhalv10012296m.g, Thhalv10002046m.g, Thhalv10006426m.g, Thhalv10010651m.g, Thhalv10027696m.g, Thhalv10025533m.g, Thhalv10007502m.g, Thhalv10000562m.g, Thhalv10021143m.g, Thhalv10010471m.g, Thhalv10000443m.g, Thhalv10015256m.g, Thhalv10024430m.g, Thhalv10009898m.g,
Thhalv10001823m.g, Thhalv10022773m.g, Thhalv10027068m.g, Thhalv10015433m.g, Thhalv10018334m.g, Thhalv10027408m.g, Thhalv10009304m.g, Thhalv10017729m.g, Thhalv10023794m.g, Thhalv10026628m.g, Thhalv10008707m.g, Thhalv10008915m.g, Thhalv10006031m.g, Thhalv10000370m.g, Thhalv10003075m.g, Thhalv10022572m.g, Thhalv10027243m.g, Thhalv10001799m.g, Thhalv10008430m.g, Thhalv10016641m.g, Thhalv10017783m.g, Thhalv10003635m.g, Thhalv10005831m.g, Thhalv10020111m.g, Thhalv10015461m.g,
Thhalv10015702m.g, Thhalv10020447m.g, Thhalv10015513m.g, Thhalv10020631m.g, Thhalv10016398m.g, Thhalv10022915m.g, Thhalv10011430m.g, Thhalv10003946m.g, Thhalv10017764m.g

Regulon: Thhalv10025510m.g targets
